Fatty acid degradation - Anaerocolumna chitinilytica
KEGG pathway acht00071
Organism: Anaerocolumna chitinilytica (Prokaryotes > Bacteria > Clostridia > Anaerocolumna)
Genes are placed on KEGG's reference pathway by orthology. The organism may not use every step.
Class: Metabolism > Lipid metabolism

[Reactions]
* Primary alcohol <=> Aldehyde. Primary alcohol + NAD+ <=> Aldehyde + NADH + H+ (R00623, EC 1.1.1.1). Catalysed by alcohol dehydrogenase: bsdcttw_01280; S-(hydroxymethyl)glutathione dehydrogenase / alcohol dehydrogenase: adhB (bsdcttw_26420); acetaldehyde dehydrogenase / alcohol dehydrogenase: bsdcttw_49440.
* Aldehyde <=> Fatty acid. Aldehyde + NAD+ + H2O <=> Fatty acid + NADH + H+ (R00631, EC 1.2.1.3). Catalysed by aldehyde dehydrogenase (NAD+): bsdcttw_22940.
